A KEGG organism pathway
Organism: Terrirhizobium terrae (Prokaryotes > Bacteria > Alphaproteobacteria > Terrirhizobium)
Genes are placed on KEGG's reference pathway by orthology. The organism may not use every step.

[Genes]
* N7E02_22885: serine hydroxymethyltransferase [K00600; EC 2.1.2.1]
* N7E02_27355: thymidylate synthase [K00560; EC 2.1.1.45]
* N7E02_26110: methyltetrahydrofolate cobalamin methyltransferase [K00548; EC 2.1.1.13]
* metH (N7E02_27815): (GenBank) methionine synthase [K00548; EC 2.1.1.13]

Name of this pathway: Folate transport and metabolism - Terrirhizobium terrae
KEGG pathway asit04981
Class: Organismal Systems > Digestive system
